Phospholipid metabolism in Streptomyces zhaozhouensis

Class: Lipid metabolism. Proteins placed by automatic annotation (unreviewed entries).

Member: CDP-diacylglycerol--glycerol-3-phosphate 1-phosphatidyltransferase (EC 2.7.8.5). Genes: SAMN06297387_11510 (A0A286DZW7)
  a CDP-1,2-diacyl-sn-glycerol + sn-glycerol 3-phosphate = a 1,2-diacyl-sn-glycero-3-phospho-(1'-sn-glycero-3'-phosphate) + CMP + H(+) [RHEA:12593]
Other members. Genes: SAMN06297387_11443 (A0A286DZM0)
